One subsystem of AGORA2 Enterococcus mundtii QU 25, a genome-scale metabolic model of Enterococcus mundtii QU 25, version 2.01: 6 reactions.

1. Cobinamide adenyltransferase, EC 2.5.1.17
   ATP + Cobinamide + H+ <-> Adenosyl cobinamide + triphosphate(5-)  (cytosol)

2. Adenosyl cobinamide kinase, EC 2.7.1.156
   Adenosyl cobinamide + ATP -> Adenosyl cobinamide phosphate + ADP + H+  (cytosol)

3. Adenosyl cobinamide phosphate guanyltransferase, EC 2.7.1.156
   Adenosyl cobinamide phosphate + GTP + H+ -> Adenosine-GDP-cobinamide + Diphosphate  (cytosol)

4. Adenosylcobalamin 5-phosphate synthase, EC 3.1.3.73
   Adenosine-GDP-cobinamide + N1-(alpha-D-ribosyl)-5,6-dimethylbenzimidazole -> Adenosylcobalamin + GMP + H+  (cytosol)

5. Oxygen Independent coproporphyrinogen-III oxidase, EC 1.3.99.22
   2 S-Adenosyl-L-methionine + Coproporphyrinogen III -> 2 CO2 + 2 5-Deoxyadenosine + 2 L-methionine + Protoporphyrinogen IX  (cytosol)

6. alpha-ribazole 5-phosphate phosphatase, EC 3.1.3.-
   N1-(5-Phospho-alpha-D-ribosyl)-5,6-dimethylbenzimidazole + H2O -> phosphate + N1-(alpha-D-ribosyl)-5,6-dimethylbenzimidazole  (cytosol)

Subsystem: Vitamin B12 metabolism